# Catabolism of benzyl esters into benzoates (areCBA operon) (SMP0646724)

Organism: Phascolarctobacterium succinatutens YIT 12067
Category: Metabolite Pathway / Metabolic
Propagated by homology from SMP0290485

## Description
The areCBA operon in Acinetobacter sp. strain ADP1 is activated in response to the presence of aromatic compounds, particularly benzyl acetate, which diffuses into the bacterial cell when its extracellular concentration reaches a threshold level. Upon entry into the cell, benzyl acetate serves as an inducer that triggers the transcriptional activation of the operon through the action of the regulatory protein AreR. AreR, a member of the NtrC/XylR family, binds to specific regulatory sequences located upstream of the promoter region of the areCBA operon, enhancing the RNA polymerase recruitment and initiation of transcription. The operon comprises three genes: areA, areB, and areC. The AreA protein, an esterase, catalyzes the hydrolysis of benzyl acetate, converting it into benzyl alcohol and acetic acid, thereby initiating the degradation process. Subsequently, the alcohol is converted into benzaldehyde by the action of AreB, an alcohol dehydrogenase, which facilitates the oxidation of benzyl alcohol to its corresponding aldehyde. Finally, AreC, a dehydrogenase, further processes benzaldehyde into salicylate, which integrates into the β-ketoadipate pathway for subsequent degradation, allowing the bacteria to utilize these aromatic compounds as carbon sources. This structured sequence of reactions, coupled with AreR's regulatory function, ensures efficient catabolism of benzyl alkanoates, allowing Acinetobacter sp. strain ADP1 to thrive in environments rich in these compounds. The coordinate induction of the areCBA operon through AreR exemplifies a finely tuned mechanism that responds dynamically to environmental cues, ultimately facilitating the bacterium's adaptability and metabolic versatility.

## Genes in the diagram
areC

## Compounds and other labels in the diagram
Acetic acid; Benzaldehyde; Benzyl acetate; Benzyl alcohol; Hydrogen Ion; NAD; NADH; Promoter; Protein; Water; Zinc (II) ion